Organism: Kitasatospora xanthocidica. Proteins placed by automatic annotation (unreviewed entries).

Sub-pathway: chorismate from D-erythrose 4-phosphate and phosphoenolpyruvate
Step 1 of 7: 3-deoxy-7-phosphoheptulonate synthase (EC 2.5.1.54). Genes: DR950_07280 (A0A372ZQT0), DR950_16345 (A0A372ZUS8)
  D-erythrose 4-phosphate + phosphoenolpyruvate + H2O = 7-phospho-2-dehydro-3-deoxy-D-arabino-heptonate + phosphate [RHEA:14717]
Step 2 of 7: 3-dehydroquinate synthase (EC 4.2.3.4). Genes: aroB (DR950_13295, A0A372ZS81)
  7-phospho-2-dehydro-3-deoxy-D-arabino-heptonate = 3-dehydroquinate + phosphate [RHEA:21968]
Step 3 of 7: 3-dehydroquinate dehydratase (EC 4.2.1.10). Genes: aroQ (DR950_07325, A0A372ZPX5), aroQ (DR950_13290, A0A373A5W4)
  3-dehydroquinate = 3-dehydroshikimate + H2O [RHEA:21096]
Step 5 of 7: shikimate kinase (EC 2.7.1.71). Genes: aroK (DR950_13300, A0A372ZT36)
  shikimate + ATP = 3-phosphoshikimate + ADP + H(+) [RHEA:13121]
Step 6 of 7: 3-phosphoshikimate 1-carboxyvinyltransferase (EC 2.5.1.19). Genes: aroA (DR950_29145, A0A372ZZQ1), aroA (DR950_31835, A0A373A2R4)
  3-phosphoshikimate + phosphoenolpyruvate = 5-O-(1-carboxyvinyl)-3-phosphoshikimate + phosphate [RHEA:21256]
Step 7 of 7: chorismate synthase (EC 4.2.3.5). Genes: aroC (DR950_13305, A0A372ZRZ3)
  5-O-(1-carboxyvinyl)-3-phosphoshikimate = chorismate + phosphate [RHEA:21020]

Pathway: chorismate biosynthesis (metabolic intermediate biosynthesis) in Kitasatospora xanthocidica.
